# Cysteine and methionine metabolism - Grus americana (Whooping crane)
KEGG pathway game00270
Organism: Grus americana (Whooping crane) (Eukaryotes > Animals > Birds > other Neoaves)
The steps and any description are KEGG's general ones. This genome's genes are matched to them by orthology.
Only part of this genome's gene assignments is listed here.
Class: Metabolism > Amino acid metabolism

Cysteine and methionine are sulfur-containing amino acids. Cysteine is synthesized from serine through different pathways in different organism groups. In bacteria and plants, cysteine is converted from serine (via acetylserine) by transfer of hydrogen sulfide. In animals, methionine-derived homocysteine is used as sulfur source and its condensation product with serine (cystathionine) is converted to cysteine. Cysteine is metabolized to pyruvate in multiple routes. Methionine is an essential amino acid, which animals cannot synthesize. In bacteria and plants, methionine is synthesized from aspartate. S-Adenosylmethionine (SAM), synthesized from methionine and ATP, is a methyl group donor in many important transfer reactions including DNA methylation for regulation of gene expression. SAM may also be used to regenerate methionine in the methionine salvage pathway.

Methionine degradation (module M00035, complete in this genome):
1. L-Methionine => S-Adenosyl-L-methionine. Orthophosphate + Diphosphate + S-Adenosyl-L-methionine <=> ATP + L-Methionine + H2O (R00177, EC 2.5.1.6). Catalysed by S-adenosylmethionine synthetase: MAT2A (129196728), 129199396, MAT1A (129208463), MAT2B (129212809).
2. S-Adenosyl-L-methionine => S-Adenosyl-L-homocysteine. S-Adenosyl-L-methionine + DNA cytosine <=> S-Adenosyl-L-homocysteine + 5-Methylcytosine in DNA (R04858, EC 2.1.1.37). Catalysed by DNA (cytosine-5)-methyltransferase 1: DNMT1 (129198579); DNA (cytosine-5)-methyltransferase 3: DNMT3A (129204309).
3. S-Adenosyl-L-homocysteine => L-Homocysteine. S-Adenosyl-L-homocysteine + H2O <=> Adenosine + L-Homocysteine (R00192, EC 3.13.2.1). Catalysed by adenosylhomocysteinase: AHCYL1 (129196303), AHCYL2 (129205593), AHCY (129214120).
4. L-Serine + L-Homocysteine => L-Cystathionine. L-Serine + L-Homocysteine <=> L-Cystathionine + H2O (R01290, EC 4.2.1.22). Catalysed by cystathionine beta-synthase: 129201418.

Methionine salvage pathway (module M00034, partly present):
1. L-Methionine => S-Adenosyl-L-methionine. Reaction R00177 (MAT2A, 129199396, MAT1A, MAT2B), as in step 1 of module M00035.
2. S-Adenosyl-L-methionine => S-Adenosylmethioninamine. S-Adenosyl-L-methionine + H+ <=> S-Adenosylmethioninamine + CO2 (R00178, EC 4.1.1.50). Catalysed by S-adenosylmethionine decarboxylase: AMD1 (129204374).
3. S-Adenosylmethioninamine => 5'-Methylthioadenosine. Reaction R01920.
4. 5'-Methylthioadenosine => 5-Methylthio-D-ribose. Reaction R01401.
5. 5-Methylthio-D-ribose => S-Methyl-5-thio-D-ribose 1-phosphate. Reaction R04143.
  Alternative to steps 4-5: 5'-Methylthioadenosine => S-Methyl-5-thio-D-ribose 1-phosphate. 5'-Methylthioadenosine + Orthophosphate <=> Adenine + S-Methyl-5-thio-D-ribose 1-phosphate (R01402, EC 2.4.2.28). Catalysed by 5'-methylthioadenosine phosphorylase: MTAP (129199628).
6. S-Methyl-5-thio-D-ribose 1-phosphate => S-Methyl-5-thio-D-ribulose 1-phosphate. Reaction R04420.
7. S-Methyl-5-thio-D-ribulose 1-phosphate => 2,3-Diketo-5-methylthiopentyl-1-phosphate. S-Methyl-5-thio-D-ribulose 1-phosphate <=> 2,3-Diketo-5-methylthiopentyl-1-phosphate + H2O (R07392, EC 4.2.1.109). Catalysed by methylthioribulose-1-phosphate dehydratase: APIP (129206518).
8. 2,3-Diketo-5-methylthiopentyl-1-phosphate => 2-Hydroxy-3-keto-5-methylthiopentenyl-1-phosphate. Reaction R07393.
9. 2-Hydroxy-3-keto-5-methylthiopentenyl-1-phosphate => 1,2-Dihydroxy-5-(methylthio)pent-1-en-3-one. Reaction R07394.
  Alternative to steps 8-9: 2,3-Diketo-5-methylthiopentyl-1-phosphate => 1,2-Dihydroxy-5-(methylthio)pent-1-en-3-one. 2,3-Diketo-5-methylthiopentyl-1-phosphate + H2O <=> 1,2-Dihydroxy-5-(methylthio)pent-1-en-3-one + Orthophosphate (R07395, EC 3.1.3.77). Catalysed by enolase-phosphatase E1: ENOPH1 (129205685).
10. 1,2-Dihydroxy-5-(methylthio)pent-1-en-3-one => 4-Methylthio-2-oxobutanoic acid. 1,2-Dihydroxy-5-(methylthio)pent-1-en-3-one + Oxygen <=> 4-Methylthio-2-oxobutanoic acid + Formate (R07364, EC 1.13.11.54). Catalysed by 1,2-dihydroxy-3-keto-5-methylthiopentene dioxygenase: ADI1 (129204041).
11. 4-Methylthio-2-oxobutanoic acid => L-Methionine. 4-Methylthio-2-oxobutanoic acid + L-Glutamate <=> L-Methionine + 2-Oxoglutarate (R07396, EC 2.6.1.5). Catalysed by tyrosine aminotransferase: TAT (129212083).

Further reactions:
  L-Cystathionine => L-Homocysteine. L-Cystathionine + H2O <=> L-Homocysteine + Ammonia + Pyruvate (R01286, EC 4.4.1.13). Catalysed by kynurenine---oxoglutarate transaminase / cysteine-S-conjugate beta-lyase / glutamine---phenylpyruvate transaminase: KYAT3 (129209435), KYAT1 (129215484).
  L-Homocysteine => L-Methionine. 5-Methyltetrahydrofolate + L-Homocysteine <=> Tetrahydrofolate + L-Methionine (R00946, EC 2.1.1.13). Catalysed by 5-methyltetrahydrofolate--homocysteine methyltransferase: MTR (129204998).
  4-Methylthio-2-oxobutanoic acid => L-Methionine. L-Methionine + H2O + Oxygen <=> 4-Methylthio-2-oxobutanoic acid + Ammonia + Hydrogen peroxide (R00648, EC 1.4.3.2). Catalysed by L-amino-acid oxidase: IL4I1 (129198313).
  S-Adenosyl-L-methionine => S-Adenosyl-L-homocysteine. S-Adenosyl-L-methionine + Glycine <=> S-Adenosyl-L-homocysteine + Sarcosine (R00367, EC 2.1.1.20). Catalysed by glycine N-methyltransferase: GNMT (129204371).
  S-Adenosylmethioninamine => 5'-Methylthioadenosine. S-Adenosylmethioninamine + Spermidine <=> 5'-Methylthioadenosine + Spermine (R02869, EC 2.5.1.22). Catalysed by spermine synthase: SMS (129212164).
  1,2-Dihydroxy-5-(methylthio)pent-1-en-3-one => 3-(Methylthio)propanoate. 1,2-Dihydroxy-5-(methylthio)pent-1-en-3-one + Oxygen <=> 3-(Methylthio)propanoate + Formate + CO (R07363, EC 1.13.11.53). Catalysed by 1,2-dihydroxy-3-keto-5-methylthiopentene dioxygenase: ADI1.
  L-Homocysteine => L-Methionine. Betaine + L-Homocysteine <=> N,N-Dimethylglycine + L-Methionine (R02821, EC 2.1.1.5). Catalysed by betaine-homocysteine S-methyltransferase: 129199908.
  2-Oxobutanoate <=> (S)-2-Aminobutanoate. (S)-2-Aminobutanoate + 2-Oxoglutarate <=> 2-Oxobutanoate + L-Glutamate (R10991, EC 2.6.1.42). Catalysed by branched-chain amino acid aminotransferase: BCAT1 (129196233).
  (S)-2-Aminobutanoate => gamma-L-Glutamyl-L-2-aminobutyrate. ATP + L-Glutamate + (S)-2-Aminobutanoate <=> ADP + Orthophosphate + gamma-L-Glutamyl-L-2-aminobutyrate (R10993, EC 6.3.2.2). Catalysed by glutamate---cysteine ligase catalytic subunit: GCLC (129204272); glutamate---cysteine ligase regulatory subunit: GCLM (129209086).
  gamma-L-Glutamyl-L-2-aminobutyrate => Ophthalmate. ATP + gamma-L-Glutamyl-L-2-aminobutyrate + Glycine <=> ADP + Orthophosphate + Ophthalmate (R10994, EC 6.3.2.3). Catalysed by glutathione synthase: GSS (129214056).
  2-Oxobutanoate <=> (S)-2-Aminobutanoate. L-Alanine + 2-Oxobutanoate <=> Pyruvate + (S)-2-Aminobutanoate (R10992, EC 2.6.1.44). Catalysed by alanine-glyoxylate transaminase / (R)-3-amino-2-methylpropionate-pyruvate transaminase: AGXT2 (129199259).
  L-Cysteine <=> Pyruvate. L-Cysteine + H2O <=> Hydrogen sulfide + Pyruvate + Ammonia (R00782, EC 4.4.1.13). Catalysed by kynurenine---oxoglutarate transaminase / cysteine-S-conjugate beta-lyase / glutamine---phenylpyruvate transaminase: KYAT3, KYAT1.
  L-Cysteine => 3-Sulfino-L-alanine. L-Cysteine + Oxygen <=> 3-Sulfino-L-alanine (R00893, EC 1.13.11.20). Catalysed by cysteine dioxygenase: CDO1 (129199722).
  3-Sulfino-L-alanine => 3-Sulfinylpyruvate. 3-Sulfino-L-alanine + 2-Oxoglutarate <=> 3-Sulfinylpyruvate + L-Glutamate (R02619, EC 2.6.1.1). Catalysed by aspartate aminotransferase, cytoplasmic: GOT1 (129208819); aspartate aminotransferase, mitochondrial: GOT2 (129212230).
  L-Cysteine <=> Mercaptopyruvate. L-Cysteine + 2-Oxoglutarate <=> Mercaptopyruvate + L-Glutamate (R00895, EC 2.6.1.3). Catalysed by cysteine transaminase: CISD1 (129208881).
  Mercaptopyruvate => 3-Mercaptolactate. 3-Mercaptolactate + NAD+ <=> Mercaptopyruvate + NADH + H+ (R03104, EC 1.1.1.27). Catalysed by L-lactate dehydrogenase: LDHA (129207111), LDHB (129214993).
  Mercaptopyruvate => Pyruvate. Mercaptopyruvate + Thioredoxin <=> Hydrogen sulfide + Pyruvate + Thioredoxin disulfide (R03105, EC 2.8.1.2). Catalysed by thiosulfate/3-mercaptopyruvate sulfurtransferase: MPST (129201527), 129201528.
  L-Cysteine <=> Mercaptopyruvate. L-Cysteine + 2-Oxoglutarate <=> Mercaptopyruvate + Glutamate (R00896, EC 2.6.1.1). Catalysed by aspartate aminotransferase, cytoplasmic: GOT1; aspartate aminotransferase, mitochondrial: GOT2.
  L-Cysteate <=> 3-Sulfopyruvate. L-Cysteate + 2-Oxoglutarate <=> 3-Sulfopyruvate + L-Glutamate (R02433, EC 2.6.1.1). Catalysed by aspartate aminotransferase, cytoplasmic: GOT1; aspartate aminotransferase, mitochondrial: GOT2.
  L-Cystine => Thiocysteine. L-Cystine + H2O <=> Pyruvate + Ammonia + Thiocysteine (R02408, EC 4.4.1.13). Catalysed by kynurenine---oxoglutarate transaminase / cysteine-S-conjugate beta-lyase / glutamine---phenylpyruvate transaminase: KYAT3, KYAT1.
  O-Phospho-L-serine <=> 3-Phosphonooxypyruvate. O-Phospho-L-serine + 2-Oxoglutarate <=> 3-Phosphonooxypyruvate + L-Glutamate (R04173, EC 2.6.1.52). Catalysed by phosphoserine aminotransferase: PSAT1 (129199719).
  (2R)-3-Sulfolactate <=> 3-Sulfopyruvate. (2R)-3-Sulfolactate + NAD+ <=> 3-Sulfopyruvate + NADH + H+ (R07136, EC 1.1.1.37). Catalysed by malate dehydrogenase: MDH1 (129204523); malate dehydrogenase: MDH2 (129215119).

Modules complete in this genome:
  Methionine degradation (M00035)
